Solute transport > primary active transport > V-type ATPase complex > membrane V0 subcomplex > subunit d
Solanum lycopersicum, MapMan bin assignment (PLAZA 5.0)

Identifier: 24.1.1.1.3
Parent bin: Solute transport > primary active transport > V-type ATPase complex > membrane V0 subcomplex

Genes assigned to this bin (1):
- LOC101264386 (V-type proton ATPase subunit d2)
